Kalax.0159s0015 targets (part 2 of 5)
Kalanchoe marnieriana, PlantRegMap

Method: promoter scan with the factor's binding motif, no further support

Genes with the motif in their promoter, continued:
Kalax.0050s0072, Kalax.0050s0078, Kalax.0050s0087, Kalax.0050s0103, Kalax.0050s0106, Kalax.0050s0111, Kalax.0050s0116, Kalax.0051s0010, Kalax.0051s0011, Kalax.0051s0017, Kalax.0051s0022, Kalax.0051s0032, Kalax.0051s0041, Kalax.0051s0042, Kalax.0051s0047, Kalax.0051s0060, Kalax.0051s0061, Kalax.0051s0065, Kalax.0051s0070, Kalax.0051s0075, Kalax.0051s0089, Kalax.0051s0090, Kalax.0051s0093, Kalax.0051s0100, Kalax.0051s0106,
Kalax.0051s0116, Kalax.0051s0118, Kalax.0052s0001, Kalax.0052s0009, Kalax.0052s0015, Kalax.0052s0017, Kalax.0052s0020, Kalax.0052s0027, Kalax.0052s0028, Kalax.0052s0034, Kalax.0052s0051, Kalax.0052s0061, Kalax.0052s0065, Kalax.0052s0066, Kalax.0052s0067, Kalax.0052s0078, Kalax.0052s0079, Kalax.0052s0080, Kalax.0052s0085, Kalax.0052s0089, Kalax.0052s0092, Kalax.0052s0097, Kalax.0052s0108, Kalax.0052s0125, Kalax.0052s0126,
Kalax.0053s0005, Kalax.0053s0008, Kalax.0053s0009, Kalax.0053s0017, Kalax.0053s0021, Kalax.0053s0024, Kalax.0053s0025, Kalax.0053s0030, Kalax.0053s0037, Kalax.0053s0052, Kalax.0053s0068, Kalax.0053s0069, Kalax.0053s0071, Kalax.0053s0073, Kalax.0053s0077, Kalax.0053s0083, Kalax.0053s0087, Kalax.0053s0093, Kalax.0053s0097, Kalax.0053s0100, Kalax.0053s0101, Kalax.0053s0113, Kalax.0053s0127, Kalax.0053s0128, Kalax.0053s0131,
Kalax.0053s0133, Kalax.0053s0144, Kalax.0053s0148, Kalax.0054s0002, Kalax.0054s0008, Kalax.0054s0009, Kalax.0054s0019, Kalax.0054s0020, Kalax.0054s0023, Kalax.0054s0029, Kalax.0054s0030, Kalax.0054s0041, Kalax.0054s0045, Kalax.0054s0046, Kalax.0054s0052, Kalax.0054s0054, Kalax.0054s0063, Kalax.0054s0068, Kalax.0054s0070, Kalax.0054s0073, Kalax.0054s0077, Kalax.0054s0080, Kalax.0054s0082, Kalax.0054s0085, Kalax.0054s0089,
Kalax.0054s0094, Kalax.0054s0099, Kalax.0054s0100, Kalax.0054s0115, Kalax.0054s0118, Kalax.0054s0120, Kalax.0054s0122, Kalax.0054s0130, Kalax.0055s0006, Kalax.0055s0018, Kalax.0055s0019, Kalax.0055s0021, Kalax.0055s0022, Kalax.0055s0032, Kalax.0055s0034, Kalax.0055s0037, Kalax.0055s0052, Kalax.0055s0055, Kalax.0055s0057, Kalax.0055s0064, Kalax.0055s0074, Kalax.0055s0090, Kalax.0055s0104, Kalax.0055s0110, Kalax.0055s0130,
Kalax.0055s0131, Kalax.0055s0134, Kalax.0055s0138, Kalax.0055s0140, Kalax.0055s0145, Kalax.0056s0001, Kalax.0056s0003, Kalax.0056s0007, Kalax.0056s0008, Kalax.0056s0012, Kalax.0056s0013, Kalax.0056s0018, Kalax.0056s0024, Kalax.0056s0025, Kalax.0056s0028, Kalax.0056s0029, Kalax.0056s0054, Kalax.0056s0056, Kalax.0056s0059, Kalax.0056s0066, Kalax.0056s0072, Kalax.0056s0074, Kalax.0056s0075, Kalax.0056s0077, Kalax.0056s0078,
Kalax.0056s0080, Kalax.0056s0081, Kalax.0056s0083, Kalax.0056s0084, Kalax.0056s0100, Kalax.0056s0102, Kalax.0056s0104, Kalax.0056s0105, Kalax.0056s0109, Kalax.0056s0114, Kalax.0056s0126, Kalax.0056s0134, Kalax.0056s0135, Kalax.0056s0138, Kalax.0057s0008, Kalax.0057s0011, Kalax.0057s0017, Kalax.0057s0026, Kalax.0057s0031, Kalax.0057s0032, Kalax.0057s0036, Kalax.0057s0037, Kalax.0057s0040, Kalax.0057s0044, Kalax.0057s0045,
Kalax.0057s0047, Kalax.0057s0050, Kalax.0057s0051, Kalax.0057s0052, Kalax.0057s0056, Kalax.0057s0067, Kalax.0057s0073, Kalax.0057s0074, Kalax.0057s0080, Kalax.0057s0081, Kalax.0057s0087, Kalax.0057s0104, Kalax.0057s0112, Kalax.0057s0120, Kalax.0057s0124, Kalax.0057s0129, Kalax.0057s0130, Kalax.0057s0138, Kalax.0057s0142, Kalax.0057s0152, Kalax.0057s0157, Kalax.0058s0004, Kalax.0058s0012, Kalax.0058s0023, Kalax.0058s0029,
Kalax.0058s0031, Kalax.0058s0033, Kalax.0058s0034, Kalax.0058s0047, Kalax.0058s0048, Kalax.0058s0055, Kalax.0058s0066, Kalax.0058s0075, Kalax.0058s0076, Kalax.0058s0081, Kalax.0058s0092, Kalax.0058s0093, Kalax.0058s0106, Kalax.0058s0112, Kalax.0058s0118, Kalax.0058s0121, Kalax.0059s0001, Kalax.0059s0044, Kalax.0059s0056, Kalax.0059s0069, Kalax.0059s0071, Kalax.0059s0073, Kalax.0059s0075, Kalax.0059s0078, Kalax.0059s0083,
Kalax.0060s0011, Kalax.0060s0022, Kalax.0060s0025, Kalax.0060s0051, Kalax.0060s0052, Kalax.0060s0060, Kalax.0060s0066, Kalax.0060s0069, Kalax.0060s0070, Kalax.0060s0080, Kalax.0060s0087, Kalax.0060s0109, Kalax.0060s0124, Kalax.0060s0131, Kalax.0060s0135, Kalax.0060s0137, Kalax.0060s0146, Kalax.0060s0147, Kalax.0061s0001, Kalax.0061s0005, Kalax.0061s0006, Kalax.0061s0019, Kalax.0061s0022, Kalax.0061s0036, Kalax.0061s0041,
Kalax.0061s0048, Kalax.0061s0049, Kalax.0061s0051, Kalax.0061s0054, Kalax.0061s0056, Kalax.0061s0058, Kalax.0061s0059, Kalax.0061s0061, Kalax.0061s0065, Kalax.0061s0067, Kalax.0061s0071, Kalax.0061s0076, Kalax.0061s0084, Kalax.0061s0095, Kalax.0061s0096, Kalax.0061s0099, Kalax.0061s0102, Kalax.0061s0118, Kalax.0061s0128, Kalax.0061s0129, Kalax.0061s0139, Kalax.0061s0140, Kalax.0061s0148, Kalax.0061s0151, Kalax.0061s0153,
Kalax.0061s0156, Kalax.0062s0019, Kalax.0062s0025, Kalax.0062s0026, Kalax.0062s0050, Kalax.0062s0074, Kalax.0062s0083, Kalax.0062s0093, Kalax.0062s0098, Kalax.0062s0102, Kalax.0062s0103, Kalax.0063s0001, Kalax.0063s0009, Kalax.0063s0019, Kalax.0063s0023, Kalax.0063s0024, Kalax.0063s0026, Kalax.0063s0036, Kalax.0063s0037, Kalax.0063s0041, Kalax.0063s0046, Kalax.0063s0050, Kalax.0063s0052, Kalax.0063s0061, Kalax.0063s0063,
Kalax.0063s0066, Kalax.0063s0071, Kalax.0063s0076, Kalax.0063s0077, Kalax.0063s0081, Kalax.0063s0091, Kalax.0063s0118, Kalax.0063s0123, Kalax.0063s0124, Kalax.0063s0130, Kalax.0063s0135, Kalax.0063s0139, Kalax.0063s0140, Kalax.0063s0141, Kalax.0063s0144, Kalax.0063s0145, Kalax.0064s0001, Kalax.0064s0002, Kalax.0064s0003, Kalax.0064s0017, Kalax.0064s0019, Kalax.0064s0020, Kalax.0064s0031, Kalax.0064s0035, Kalax.0064s0052,
Kalax.0064s0054, Kalax.0064s0055, Kalax.0064s0057, Kalax.0064s0063, Kalax.0064s0071, Kalax.0064s0082, Kalax.0064s0087, Kalax.0064s0088, Kalax.0064s0107, Kalax.0064s0110, Kalax.0064s0118, Kalax.0064s0120, Kalax.0065s0002, Kalax.0065s0016, Kalax.0065s0022, Kalax.0065s0028, Kalax.0065s0029, Kalax.0065s0030, Kalax.0065s0041, Kalax.0065s0048, Kalax.0065s0050, Kalax.0065s0053, Kalax.0065s0056, Kalax.0065s0059, Kalax.0065s0063,
Kalax.0065s0069, Kalax.0065s0087, Kalax.0065s0089, Kalax.0065s0093, Kalax.0065s0104, Kalax.0065s0107, Kalax.0065s0112, Kalax.0065s0116, Kalax.0066s0006, Kalax.0066s0007, Kalax.0066s0015, Kalax.0066s0018, Kalax.0066s0022, Kalax.0066s0030, Kalax.0066s0033, Kalax.0066s0034, Kalax.0066s0036, Kalax.0066s0037, Kalax.0066s0042, Kalax.0066s0043, Kalax.0066s0052, Kalax.0066s0068, Kalax.0066s0069, Kalax.0066s0072, Kalax.0066s0079,
Kalax.0066s0082, Kalax.0066s0083, Kalax.0066s0084, Kalax.0066s0087, Kalax.0066s0089, Kalax.0066s0090, Kalax.0067s0032, Kalax.0067s0035, Kalax.0067s0038, Kalax.0067s0044, Kalax.0067s0049, Kalax.0067s0050, Kalax.0067s0052, Kalax.0067s0055, Kalax.0067s0062, Kalax.0067s0069, Kalax.0067s0073, Kalax.0067s0100, Kalax.0067s0102, Kalax.0067s0105, Kalax.0067s0109, Kalax.0067s0112, Kalax.0067s0117, Kalax.0067s0118, Kalax.0067s0121,
Kalax.0067s0127, Kalax.0067s0131, Kalax.0068s0013, Kalax.0068s0022, Kalax.0068s0026, Kalax.0068s0050, Kalax.0068s0051, Kalax.0068s0053, Kalax.0068s0062, Kalax.0068s0071, Kalax.0068s0072, Kalax.0068s0086, Kalax.0068s0090, Kalax.0068s0096, Kalax.0068s0106, Kalax.0069s0001, Kalax.0069s0017, Kalax.0069s0025, Kalax.0069s0027, Kalax.0069s0049, Kalax.0069s0050, Kalax.0069s0058, Kalax.0069s0075, Kalax.0069s0097, Kalax.0069s0106,
Kalax.0070s0007, Kalax.0070s0011, Kalax.0070s0012, Kalax.0070s0015, Kalax.0070s0022, Kalax.0070s0035, Kalax.0070s0047, Kalax.0070s0051, Kalax.0070s0055, Kalax.0070s0060, Kalax.0070s0066, Kalax.0070s0069, Kalax.0070s0070, Kalax.0070s0074, Kalax.0070s0078, Kalax.0071s0015, Kalax.0071s0016, Kalax.0071s0025, Kalax.0071s0051, Kalax.0071s0061, Kalax.0071s0069, Kalax.0071s0070, Kalax.0071s0077, Kalax.0071s0078, Kalax.0071s0079,
Kalax.0072s0001, Kalax.0072s0002, Kalax.0072s0014, Kalax.0072s0026, Kalax.0072s0051, Kalax.0072s0052, Kalax.0072s0068, Kalax.0072s0070, Kalax.0072s0071, Kalax.0072s0072, Kalax.0072s0083, Kalax.0072s0096, Kalax.0072s0097, Kalax.0072s0098, Kalax.0072s0100, Kalax.0073s0001, Kalax.0073s0006, Kalax.0073s0014, Kalax.0073s0016, Kalax.0073s0024, Kalax.0073s0025, Kalax.0073s0037, Kalax.0073s0045, Kalax.0073s0048, Kalax.0073s0055,
Kalax.0073s0060, Kalax.0073s0067, Kalax.0073s0071, Kalax.0073s0072, Kalax.0073s0074, Kalax.0073s0084, Kalax.0073s0094, Kalax.0073s0095, Kalax.0074s0003, Kalax.0074s0020, Kalax.0074s0042, Kalax.0074s0044, Kalax.0074s0046, Kalax.0074s0047, Kalax.0074s0053, Kalax.0075s0005, Kalax.0075s0006, Kalax.0075s0036, Kalax.0075s0045, Kalax.0075s0052, Kalax.0075s0059, Kalax.0075s0072, Kalax.0075s0077, Kalax.0076s0006, Kalax.0076s0018,
Kalax.0076s0019, Kalax.0076s0030, Kalax.0076s0037, Kalax.0076s0041, Kalax.0076s0047, Kalax.0076s0058, Kalax.0076s0062, Kalax.0076s0084, Kalax.0077s0010, Kalax.0077s0030, Kalax.0077s0032, Kalax.0077s0044, Kalax.0077s0046, Kalax.0077s0050, Kalax.0077s0054, Kalax.0077s0055, Kalax.0077s0057, Kalax.0077s0068, Kalax.0077s0070, Kalax.0077s0074, Kalax.0077s0075, Kalax.0077s0082, Kalax.0077s0083, Kalax.0077s0084, Kalax.0077s0089,
Kalax.0078s0013, Kalax.0078s0017, Kalax.0078s0019, Kalax.0078s0030, Kalax.0078s0041, Kalax.0078s0045, Kalax.0078s0046, Kalax.0078s0058, Kalax.0078s0067, Kalax.0078s0079, Kalax.0078s0082, Kalax.0078s0086, Kalax.0078s0089, Kalax.0078s0090, Kalax.0078s0093, Kalax.0079s0008, Kalax.0079s0010, Kalax.0079s0017, Kalax.0079s0021, Kalax.0079s0028, Kalax.0079s0069, Kalax.0079s0071, Kalax.0079s0077, Kalax.0080s0003, Kalax.0080s0006,
Kalax.0080s0015, Kalax.0080s0016, Kalax.0080s0023, Kalax.0080s0034, Kalax.0080s0042, Kalax.0080s0044, Kalax.0080s0051, Kalax.0080s0059, Kalax.0081s0007, Kalax.0081s0011, Kalax.0081s0012, Kalax.0081s0027, Kalax.0081s0032, Kalax.0081s0034, Kalax.0081s0037, Kalax.0081s0057, Kalax.0081s0068, Kalax.0081s0070, Kalax.0081s0081, Kalax.0081s0082, Kalax.0081s0091, Kalax.0081s0093, Kalax.0081s0107, Kalax.0082s0006, Kalax.0082s0010,
Kalax.0082s0033, Kalax.0082s0040, Kalax.0082s0043, Kalax.0082s0048, Kalax.0082s0055, Kalax.0082s0061, Kalax.0082s0066, Kalax.0082s0082, Kalax.0082s0101, Kalax.0083s0014, Kalax.0083s0034, Kalax.0083s0036, Kalax.0083s0041, Kalax.0083s0042, Kalax.0083s0053, Kalax.0083s0056, Kalax.0084s0009, Kalax.0084s0010, Kalax.0084s0017, Kalax.0084s0022, Kalax.0084s0026, Kalax.0084s0039, Kalax.0084s0045, Kalax.0084s0096, Kalax.0084s0097,
Kalax.0084s0099, Kalax.0084s0103, Kalax.0085s0004, Kalax.0085s0010, Kalax.0085s0013, Kalax.0085s0019, Kalax.0085s0024, Kalax.0085s0026, Kalax.0085s0027, Kalax.0085s0030, Kalax.0085s0035, Kalax.0085s0045, Kalax.0085s0048, Kalax.0085s0053, Kalax.0085s0061, Kalax.0085s0071, Kalax.0085s0078, Kalax.0085s0082, Kalax.0085s0098, Kalax.0085s0100, Kalax.0085s0108, Kalax.0086s0029, Kalax.0086s0031, Kalax.0086s0038, Kalax.0086s0040,
Kalax.0086s0041, Kalax.0086s0047, Kalax.0086s0059, Kalax.0086s0067, Kalax.0086s0078, Kalax.0086s0088, Kalax.0086s0090, Kalax.0086s0093, Kalax.0086s0104, Kalax.0087s0005, Kalax.0087s0015, Kalax.0087s0021, Kalax.0087s0023, Kalax.0087s0026, Kalax.0087s0027, Kalax.0087s0034, Kalax.0087s0038, Kalax.0087s0041, Kalax.0087s0055, Kalax.0087s0057, Kalax.0087s0065, Kalax.0087s0066, Kalax.0087s0069, Kalax.0087s0070, Kalax.0087s0072,
Kalax.0087s0073, Kalax.0087s0079, Kalax.0088s0004, Kalax.0088s0012, Kalax.0088s0013, Kalax.0088s0015, Kalax.0088s0017, Kalax.0088s0020, Kalax.0088s0026, Kalax.0088s0031, Kalax.0088s0036, Kalax.0088s0073, Kalax.0088s0079, Kalax.0088s0088, Kalax.0088s0097, Kalax.0089s0004, Kalax.0089s0005, Kalax.0089s0014, Kalax.0089s0018, Kalax.0089s0029, Kalax.0089s0031, Kalax.0089s0033, Kalax.0089s0035, Kalax.0089s0038, Kalax.0089s0043,
Kalax.0089s0049, Kalax.0089s0071, Kalax.0089s0074, Kalax.0089s0086, Kalax.0089s0087, Kalax.0089s0099, Kalax.0090s0004, Kalax.0090s0005, Kalax.0090s0009, Kalax.0090s0013, Kalax.0090s0028, Kalax.0090s0029, Kalax.0090s0032, Kalax.0090s0041, Kalax.0090s0053, Kalax.0090s0057, Kalax.0090s0061, Kalax.0090s0069, Kalax.0091s0002, Kalax.0091s0003, Kalax.0091s0004, Kalax.0091s0015, Kalax.0091s0022, Kalax.0091s0031, Kalax.0091s0034,
Kalax.0091s0041, Kalax.0091s0042, Kalax.0091s0047, Kalax.0091s0049, Kalax.0091s0053, Kalax.0091s0057, Kalax.0091s0059, Kalax.0091s0061, Kalax.0091s0063, Kalax.0091s0072, Kalax.0091s0074, Kalax.0091s0078, Kalax.0091s0079, Kalax.0091s0082, Kalax.0091s0083, Kalax.0091s0088, Kalax.0091s0089, Kalax.0091s0090, Kalax.0091s0106, Kalax.0091s0111, Kalax.0091s0115, Kalax.0092s0002, Kalax.0092s0003, Kalax.0092s0031, Kalax.0092s0033,
Kalax.0092s0034, Kalax.0092s0048, Kalax.0092s0049, Kalax.0092s0054, Kalax.0092s0055, Kalax.0092s0066, Kalax.0092s0082, Kalax.0092s0097, Kalax.0092s0098, Kalax.0093s0011, Kalax.0093s0021, Kalax.0093s0022, Kalax.0093s0050, Kalax.0093s0055, Kalax.0093s0058, Kalax.0093s0060, Kalax.0093s0061, Kalax.0093s0065, Kalax.0093s0072, Kalax.0093s0073, Kalax.0093s0077, Kalax.0093s0082, Kalax.0093s0087, Kalax.0093s0088, Kalax.0094s0011,
Kalax.0094s0014, Kalax.0094s0017, Kalax.0094s0030, Kalax.0094s0031, Kalax.0094s0052, Kalax.0094s0057, Kalax.0094s0064, Kalax.0094s0065, Kalax.0094s0071, Kalax.0095s0014, Kalax.0095s0020, Kalax.0095s0022, Kalax.0095s0023, Kalax.0095s0029, Kalax.0095s0030, Kalax.0095s0031, Kalax.0095s0032, Kalax.0095s0049, Kalax.0095s0054, Kalax.0095s0056, Kalax.0095s0069, Kalax.0095s0071, Kalax.0095s0076, Kalax.0096s0006, Kalax.0096s0009,
Kalax.0096s0021, Kalax.0096s0028, Kalax.0096s0029, Kalax.0096s0030, Kalax.0096s0032, Kalax.0096s0033, Kalax.0096s0042, Kalax.0096s0043, Kalax.0096s0053, Kalax.0096s0063, Kalax.0096s0066, Kalax.0096s0067, Kalax.0096s0076, Kalax.0096s0085, Kalax.0096s0089, Kalax.0096s0095, Kalax.0096s0098, Kalax.0097s0001, Kalax.0097s0004, Kalax.0097s0023, Kalax.0097s0024, Kalax.0097s0025, Kalax.0097s0026, Kalax.0097s0027, Kalax.0097s0030,
Kalax.0097s0032, Kalax.0097s0033, Kalax.0097s0036, Kalax.0097s0038, Kalax.0097s0047, Kalax.0097s0066, Kalax.0097s0069, Kalax.0097s0076, Kalax.0097s0079, Kalax.0097s0081, Kalax.0097s0082, Kalax.0097s0083, Kalax.0097s0084, Kalax.0097s0098, Kalax.0097s0104, Kalax.0098s0004, Kalax.0098s0011, Kalax.0098s0013, Kalax.0098s0029, Kalax.0098s0031, Kalax.0098s0035, Kalax.0098s0039, Kalax.0098s0053, Kalax.0099s0007, Kalax.0099s0010,
Kalax.0099s0030, Kalax.0099s0040, Kalax.0099s0041, Kalax.0099s0043, Kalax.0099s0044, Kalax.0099s0048, Kalax.0099s0050, Kalax.0099s0051, Kalax.0099s0053, Kalax.0099s0056, Kalax.0099s0060, Kalax.0099s0065, Kalax.0099s0069, Kalax.0099s0071, Kalax.0099s0075, Kalax.0099s0078, Kalax.0099s0080, Kalax.0099s0082, Kalax.0100s0003, Kalax.0100s0004, Kalax.0100s0010, Kalax.0100s0012, Kalax.0100s0027, Kalax.0100s0033, Kalax.0100s0034,
Kalax.0100s0036, Kalax.0100s0037, Kalax.0100s0043, Kalax.0100s0044, Kalax.0100s0046, Kalax.0100s0052, Kalax.0100s0053, Kalax.0100s0066, Kalax.0100s0071, Kalax.0100s0072, Kalax.0100s0081, Kalax.0100s0087, Kalax.0100s0089, Kalax.0100s0091, Kalax.0100s0092, Kalax.0101s0004, Kalax.0101s0019, Kalax.0101s0033, Kalax.0101s0034, Kalax.0101s0039, Kalax.0101s0045, Kalax.0101s0046, Kalax.0101s0048, Kalax.0102s0008, Kalax.0102s0015,
Kalax.0102s0040, Kalax.0102s0042, Kalax.0102s0063, Kalax.0102s0073, Kalax.0102s0080, Kalax.0102s0085, Kalax.0102s0096, Kalax.0102s0098, Kalax.0102s0104, Kalax.0103s0006, Kalax.0103s0014, Kalax.0103s0016, Kalax.0103s0025, Kalax.0103s0029, Kalax.0103s0038, Kalax.0103s0067, Kalax.0103s0071, Kalax.0103s0072, Kalax.0103s0078, Kalax.0103s0087, Kalax.0103s0092, Kalax.0103s0093, Kalax.0103s0100, Kalax.0104s0006, Kalax.0104s0029,
Kalax.0104s0034, Kalax.0104s0036, Kalax.0104s0042, Kalax.0104s0049, Kalax.0104s0050, Kalax.0104s0055, Kalax.0104s0057, Kalax.0104s0058, Kalax.0104s0062, Kalax.0104s0063, Kalax.0104s0065, Kalax.0104s0082, Kalax.0104s0088, Kalax.0104s0089, Kalax.0104s0090, Kalax.0104s0100, Kalax.0105s0003, Kalax.0105s0011, Kalax.0105s0013, Kalax.0105s0022, Kalax.0105s0025, Kalax.0105s0026, Kalax.0105s0032, Kalax.0105s0033, Kalax.0105s0044,
Kalax.0105s0045, Kalax.0105s0050, Kalax.0105s0054, Kalax.0105s0055, Kalax.0105s0073, Kalax.0105s0074, Kalax.0105s0079, Kalax.0105s0087, Kalax.0106s0004, Kalax.0106s0019, Kalax.0106s0026, Kalax.0106s0029, Kalax.0106s0030, Kalax.0106s0042, Kalax.0106s0047, Kalax.0106s0055, Kalax.0106s0067, Kalax.0106s0071, Kalax.0107s0015, Kalax.0107s0017, Kalax.0107s0025, Kalax.0107s0026, Kalax.0107s0032, Kalax.0107s0036, Kalax.0107s0048,
Kalax.0107s0050, Kalax.0107s0060, Kalax.0107s0062, Kalax.0107s0065, Kalax.0107s0066, Kalax.0107s0075, Kalax.0107s0092, Kalax.0108s0015, Kalax.0108s0040, Kalax.0108s0053, Kalax.0108s0067, Kalax.0108s0068, Kalax.0108s0073, Kalax.0109s0004, Kalax.0109s0005, Kalax.0109s0006, Kalax.0109s0009, Kalax.0109s0014, Kalax.0109s0015, Kalax.0109s0018, Kalax.0109s0019, Kalax.0109s0022, Kalax.0109s0023, Kalax.0109s0025, Kalax.0109s0027,
Kalax.0109s0028, Kalax.0109s0029, Kalax.0109s0030, Kalax.0109s0039, Kalax.0109s0042, Kalax.0109s0044, Kalax.0109s0045, Kalax.0109s0054, Kalax.0109s0055, Kalax.0109s0058, Kalax.0109s0064, Kalax.0109s0067, Kalax.0109s0070, Kalax.0109s0072, Kalax.0109s0074, Kalax.0109s0081, Kalax.0109s0095, Kalax.0109s0099, Kalax.0109s0100, Kalax.0110s0004, Kalax.0110s0018, Kalax.0110s0023, Kalax.0110s0033, Kalax.0110s0057, Kalax.0110s0066,
Kalax.0110s0073, Kalax.0110s0082, Kalax.0110s0089, Kalax.0110s0091, Kalax.0110s0094, Kalax.0111s0011, Kalax.0111s0020, Kalax.0111s0022, Kalax.0111s0040, Kalax.0111s0041, Kalax.0111s0042, Kalax.0111s0044, Kalax.0111s0045, Kalax.0111s0051, Kalax.0111s0058, Kalax.0111s0064, Kalax.0111s0070, Kalax.0111s0071, Kalax.0111s0074, Kalax.0111s0075, Kalax.0111s0078, Kalax.0112s0013, Kalax.0112s0025, Kalax.0112s0027, Kalax.0112s0033,
Kalax.0112s0036, Kalax.0112s0037, Kalax.0112s0056, Kalax.0112s0064, Kalax.0112s0066, Kalax.0112s0067, Kalax.0112s0081, Kalax.0112s0082, Kalax.0112s0093, Kalax.0112s0095, Kalax.0113s0002, Kalax.0113s0009, Kalax.0113s0011, Kalax.0113s0016, Kalax.0113s0027, Kalax.0113s0046, Kalax.0113s0053, Kalax.0114s0028, Kalax.0114s0037, Kalax.0114s0050, Kalax.0114s0055, Kalax.0114s0076, Kalax.0114s0088, Kalax.0114s0092, Kalax.0114s0097,
Kalax.0114s0098, Kalax.0114s0100, Kalax.0114s0101, Kalax.0114s0102, Kalax.0114s0105, Kalax.0114s0106, Kalax.0114s0107, Kalax.0114s0108, Kalax.0114s0110, Kalax.0114s0112, Kalax.0114s0113, Kalax.0114s0114, Kalax.0114s0116, Kalax.0114s0120, Kalax.0114s0121, Kalax.0115s0002, Kalax.0115s0013, Kalax.0115s0014, Kalax.0115s0015, Kalax.0115s0022, Kalax.0115s0032, Kalax.0115s0034, Kalax.0115s0048, Kalax.0115s0049, Kalax.0115s0052,
Kalax.0115s0060, Kalax.0115s0061, Kalax.0115s0063, Kalax.0115s0066, Kalax.0115s0073, Kalax.0115s0075, Kalax.0115s0088, Kalax.0115s0089, Kalax.0115s0094, Kalax.0115s0107, Kalax.0116s0002, Kalax.0116s0003, Kalax.0116s0009, Kalax.0116s0031, Kalax.0116s0034, Kalax.0116s0039, Kalax.0116s0048, Kalax.0116s0050, Kalax.0116s0053, Kalax.0116s0055, Kalax.0116s0066, Kalax.0116s0067, Kalax.0116s0068, Kalax.0117s0008, Kalax.0117s0014,
Kalax.0117s0035, Kalax.0117s0036, Kalax.0117s0047, Kalax.0117s0054, Kalax.0117s0060, Kalax.0117s0063, Kalax.0117s0066, Kalax.0117s0067, Kalax.0117s0068, Kalax.0117s0072, Kalax.0117s0073, Kalax.0117s0074, Kalax.0117s0079, Kalax.0117s0080, Kalax.0117s0081, Kalax.0117s0083, Kalax.0117s0089, Kalax.0117s0091, Kalax.0117s0092, Kalax.0117s0106, Kalax.0118s0001, Kalax.0118s0004, Kalax.0118s0016, Kalax.0118s0019, Kalax.0118s0027,
Kalax.0118s0028, Kalax.0118s0042, Kalax.0118s0057, Kalax.0118s0062, Kalax.0118s0063, Kalax.0118s0064, Kalax.0118s0086, Kalax.0119s0002, Kalax.0119s0003, Kalax.0119s0008, Kalax.0119s0011, Kalax.0119s0021, Kalax.0119s0023, Kalax.0119s0025, Kalax.0119s0030, Kalax.0119s0056, Kalax.0119s0069, Kalax.0120s0001, Kalax.0120s0020, Kalax.0120s0039, Kalax.0120s0040, Kalax.0120s0041, Kalax.0120s0053, Kalax.0120s0056, Kalax.0120s0058,
Kalax.0120s0061, Kalax.0120s0067, Kalax.0121s0005, Kalax.0121s0007, Kalax.0121s0015, Kalax.0121s0017, Kalax.0121s0042, Kalax.0121s0043, Kalax.0121s0044, Kalax.0121s0062, Kalax.0122s0004, Kalax.0122s0007, Kalax.0122s0016, Kalax.0122s0019, Kalax.0122s0021, Kalax.0122s0025, Kalax.0122s0041, Kalax.0122s0046, Kalax.0122s0058, Kalax.0122s0062, Kalax.0122s0063, Kalax.0123s0018, Kalax.0123s0021, Kalax.0123s0026, Kalax.0123s0041,
Kalax.0123s0043, Kalax.0123s0044, Kalax.0123s0048, Kalax.0123s0049, Kalax.0124s0003, Kalax.0124s0009, Kalax.0124s0012, Kalax.0124s0026, Kalax.0124s0031, Kalax.0124s0035, Kalax.0124s0040, Kalax.0124s0041, Kalax.0124s0042, Kalax.0124s0050, Kalax.0124s0058, Kalax.0124s0059, Kalax.0124s0061, Kalax.0124s0068, Kalax.0124s0069, Kalax.0124s0073, Kalax.0125s0012, Kalax.0125s0026, Kalax.0125s0027, Kalax.0125s0028, Kalax.0125s0030,
Kalax.0125s0035, Kalax.0125s0043, Kalax.0125s0060, Kalax.0125s0061, Kalax.0126s0001, Kalax.0126s0002, Kalax.0126s0003, Kalax.0126s0004, Kalax.0126s0012, Kalax.0126s0014, Kalax.0126s0026, Kalax.0126s0032, Kalax.0126s0033, Kalax.0126s0034, Kalax.0126s0044, Kalax.0126s0052, Kalax.0126s0054, Kalax.0126s0055, Kalax.0126s0059, Kalax.0126s0061, Kalax.0126s0066, Kalax.0126s0069, Kalax.0126s0071, Kalax.0126s0072, Kalax.0127s0013,
Kalax.0127s0025, Kalax.0127s0053, Kalax.0127s0058, Kalax.0127s0072, Kalax.0127s0074, Kalax.0128s0010, Kalax.0128s0012, Kalax.0128s0023, Kalax.0128s0025, Kalax.0128s0028, Kalax.0128s0048, Kalax.0128s0054, Kalax.0128s0056, Kalax.0128s0061, Kalax.0128s0063, Kalax.0128s0064, Kalax.0128s0065, Kalax.0128s0069, Kalax.0128s0072, Kalax.0128s0074, Kalax.0128s0075, Kalax.0129s0024, Kalax.0129s0027, Kalax.0129s0029, Kalax.0129s0044,
Kalax.0130s0007, Kalax.0130s0017, Kalax.0130s0020, Kalax.0130s0025, Kalax.0130s0026, Kalax.0130s0030, Kalax.0130s0032, Kalax.0130s0039, Kalax.0130s0057, Kalax.0130s0062, Kalax.0130s0070, Kalax.0130s0071, Kalax.0130s0074, Kalax.0130s0075, Kalax.0130s0077, Kalax.0130s0082, Kalax.0130s0092, Kalax.0130s0096, Kalax.0131s0005, Kalax.0131s0008, Kalax.0131s0015, Kalax.0131s0023, Kalax.0131s0025, Kalax.0131s0027, Kalax.0131s0035,
Kalax.0131s0039, Kalax.0131s0044, Kalax.0131s0046, Kalax.0131s0052, Kalax.0131s0057, Kalax.0131s0072, Kalax.0131s0076, Kalax.0131s0081, Kalax.0132s0001, Kalax.0132s0007, Kalax.0132s0015, Kalax.0132s0020, Kalax.0132s0021, Kalax.0132s0025, Kalax.0132s0029, Kalax.0132s0030, Kalax.0132s0031, Kalax.0132s0035, Kalax.0132s0037, Kalax.0132s0038, Kalax.0132s0039, Kalax.0132s0044, Kalax.0132s0049, Kalax.0132s0053, Kalax.0132s0061,
Kalax.0132s0070, Kalax.0132s0072, Kalax.0132s0074, Kalax.0132s0075, Kalax.0132s0080, Kalax.0132s0087, Kalax.0132s0090, Kalax.0132s0091, Kalax.0132s0093, Kalax.0133s0002, Kalax.0133s0017, Kalax.0133s0022, Kalax.0133s0024, Kalax.0133s0025, Kalax.0133s0032, Kalax.0133s0033, Kalax.0133s0034, Kalax.0133s0044, Kalax.0133s0045, Kalax.0133s0052, Kalax.0133s0056, Kalax.0134s0013, Kalax.0134s0029, Kalax.0134s0043, Kalax.0134s0046,
Kalax.0134s0059, Kalax.0134s0061, Kalax.0135s0004, Kalax.0135s0014, Kalax.0135s0015, Kalax.0135s0016, Kalax.0135s0018, Kalax.0135s0033, Kalax.0135s0036, Kalax.0135s0038, Kalax.0135s0039, Kalax.0135s0041, Kalax.0135s0048, Kalax.0135s0051, Kalax.0135s0053, Kalax.0135s0054, Kalax.0135s0068, Kalax.0135s0069, Kalax.0135s0075, Kalax.0135s0078, Kalax.0135s0082, Kalax.0135s0083, Kalax.0135s0086, Kalax.0135s0090, Kalax.0136s0003,
Kalax.0136s0007, Kalax.0136s0010, Kalax.0136s0015, Kalax.0136s0019, Kalax.0136s0020, Kalax.0136s0028, Kalax.0136s0045, Kalax.0136s0049, Kalax.0136s0053, Kalax.0136s0057, Kalax.0136s0069, Kalax.0136s0070, Kalax.0136s0077, Kalax.0136s0081, Kalax.0136s0084, Kalax.0136s0085, Kalax.0136s0092, Kalax.0136s0096, Kalax.0136s0097, Kalax.0136s0103, Kalax.0136s0104, Kalax.0136s0111, Kalax.0136s0114, Kalax.0136s0123, Kalax.0136s0125,
Kalax.0137s0001, Kalax.0137s0007, Kalax.0137s0018, Kalax.0137s0020, Kalax.0137s0050, Kalax.0137s0052, Kalax.0137s0059, Kalax.0137s0067, Kalax.0137s0069, Kalax.0137s0072, Kalax.0137s0075, Kalax.0137s0076, Kalax.0137s0078, Kalax.0137s0082, Kalax.0137s0083, Kalax.0137s0084, Kalax.0138s0017, Kalax.0138s0019, Kalax.0138s0021, Kalax.0138s0023, Kalax.0138s0031, Kalax.0138s0037, Kalax.0138s0042, Kalax.0138s0051, Kalax.0138s0054,
Kalax.0139s0001, Kalax.0139s0008, Kalax.0139s0017, Kalax.0139s0031, Kalax.0139s0032, Kalax.0139s0053, Kalax.0139s0054, Kalax.0139s0058, Kalax.0139s0074, Kalax.0139s0075, Kalax.0139s0080, Kalax.0139s0083, Kalax.0140s0009, Kalax.0140s0014, Kalax.0140s0020, Kalax.0140s0023, Kalax.0140s0024, Kalax.0140s0025, Kalax.0140s0026, Kalax.0140s0027, Kalax.0140s0038, Kalax.0140s0046, Kalax.0140s0049, Kalax.0140s0055, Kalax.0140s0057,
Kalax.0140s0061, Kalax.0140s0063, Kalax.0140s0064, Kalax.0140s0069, Kalax.0140s0077, Kalax.0140s0078, Kalax.0140s0092, Kalax.0140s0097, Kalax.0141s0006, Kalax.0141s0007, Kalax.0141s0009, Kalax.0141s0015, Kalax.0141s0030, Kalax.0141s0044, Kalax.0141s0048, Kalax.0141s0051, Kalax.0141s0060, Kalax.0141s0065, Kalax.0141s0071, Kalax.0141s0072, Kalax.0142s0007, Kalax.0142s0009, Kalax.0142s0018, Kalax.0142s0019, Kalax.0142s0025,
Kalax.0142s0027, Kalax.0142s0033, Kalax.0142s0037, Kalax.0142s0048, Kalax.0142s0050, Kalax.0142s0059, Kalax.0142s0060, Kalax.0142s0073, Kalax.0143s0002, Kalax.0143s0006, Kalax.0143s0014, Kalax.0143s0015, Kalax.0143s0020, Kalax.0143s0035, Kalax.0143s0051, Kalax.0143s0053, Kalax.0143s0057, Kalax.0143s0058, Kalax.0143s0061, Kalax.0144s0012, Kalax.0144s0025, Kalax.0144s0038, Kalax.0144s0045, Kalax.0144s0053, Kalax.0144s0054,
Kalax.0144s0057, Kalax.0144s0066, Kalax.0145s0003, Kalax.0145s0007, Kalax.0145s0016, Kalax.0145s0020, Kalax.0145s0021, Kalax.0145s0024, Kalax.0145s0026, Kalax.0145s0027, Kalax.0145s0041, Kalax.0145s0043, Kalax.0145s0054, Kalax.0145s0056, Kalax.0146s0003, Kalax.0146s0005, Kalax.0146s0015, Kalax.0146s0017, Kalax.0146s0033, Kalax.0146s0038, Kalax.0146s0054, Kalax.0146s0055, Kalax.0146s0059, Kalax.0146s0061, Kalax.0146s0068,
Kalax.0146s0073, Kalax.0146s0078, Kalax.0146s0083, Kalax.0147s0006, Kalax.0147s0008, Kalax.0147s0009, Kalax.0147s0013, Kalax.0147s0035, Kalax.0147s0039, Kalax.0147s0042, Kalax.0147s0046, Kalax.0147s0051, Kalax.0147s0052, Kalax.0147s0053, Kalax.0147s0056, Kalax.0147s0059, Kalax.0147s0060, Kalax.0147s0072, Kalax.0147s0073, Kalax.0148s0010, Kalax.0148s0013, Kalax.0148s0015, Kalax.0148s0018, Kalax.0148s0036, Kalax.0148s0049,
Kalax.0149s0007, Kalax.0149s0012, Kalax.0149s0018, Kalax.0149s0020, Kalax.0149s0023, Kalax.0149s0028, Kalax.0149s0030, Kalax.0149s0040, Kalax.0149s0051, Kalax.0149s0057, Kalax.0149s0060, Kalax.0149s0062, Kalax.0149s0063, Kalax.0149s0066, Kalax.0150s0002, Kalax.0150s0003, Kalax.0150s0014, Kalax.0150s0019, Kalax.0150s0036, Kalax.0150s0040, Kalax.0150s0044, Kalax.0150s0052, Kalax.0150s0053, Kalax.0150s0063, Kalax.0150s0064,
Kalax.0150s0074, Kalax.0151s0018, Kalax.0151s0046, Kalax.0151s0052, Kalax.0151s0055, Kalax.0151s0057, Kalax.0152s0001, Kalax.0152s0006, Kalax.0152s0009, Kalax.0152s0011, Kalax.0152s0012, Kalax.0152s0015, Kalax.0152s0016, Kalax.0152s0019, Kalax.0152s0024, Kalax.0152s0027, Kalax.0152s0028, Kalax.0152s0036, Kalax.0152s0041, Kalax.0152s0046, Kalax.0152s0049, Kalax.0152s0055, Kalax.0152s0063, Kalax.0152s0070, Kalax.0152s0076,
Kalax.0152s0082, Kalax.0152s0085, Kalax.0152s0090, Kalax.0152s0091, Kalax.0152s0093, Kalax.0152s0094, Kalax.0153s0003, Kalax.0153s0010, Kalax.0153s0011, Kalax.0153s0013, Kalax.0153s0014, Kalax.0153s0020, Kalax.0153s0021, Kalax.0153s0032, Kalax.0153s0034, Kalax.0153s0047, Kalax.0153s0058, Kalax.0154s0002, Kalax.0154s0003, Kalax.0154s0008, Kalax.0154s0015, Kalax.0154s0018, Kalax.0154s0020, Kalax.0154s0021, Kalax.0154s0042,
Kalax.0154s0045, Kalax.0154s0049, Kalax.0154s0058, Kalax.0155s0023, Kalax.0155s0028, Kalax.0155s0039, Kalax.0155s0045, Kalax.0155s0050, Kalax.0155s0054, Kalax.0155s0058, Kalax.0156s0013, Kalax.0156s0016, Kalax.0156s0021, Kalax.0156s0034, Kalax.0156s0037, Kalax.0156s0039, Kalax.0156s0044, Kalax.0156s0055, Kalax.0156s0056, Kalax.0156s0058, Kalax.0156s0059, Kalax.0156s0060, Kalax.0156s0061, Kalax.0156s0076, Kalax.0156s0078,
Kalax.0157s0007, Kalax.0157s0017, Kalax.0157s0021, Kalax.0157s0039, Kalax.0157s0043, Kalax.0157s0044, Kalax.0157s0046, Kalax.0157s0049, Kalax.0157s0056, Kalax.0157s0057, Kalax.0157s0058, Kalax.0157s0060, Kalax.0157s0066, Kalax.0158s0001, Kalax.0158s0004, Kalax.0158s0022, Kalax.0158s0032, Kalax.0158s0034, Kalax.0158s0035, Kalax.0158s0037, Kalax.0158s0039, Kalax.0158s0041, Kalax.0158s0042, Kalax.0158s0052, Kalax.0158s0054,
Kalax.0158s0056, Kalax.0158s0071, Kalax.0158s0075, Kalax.0159s0015, Kalax.0159s0021, Kalax.0159s0025, Kalax.0159s0026, Kalax.0159s0032, Kalax.0159s0034, Kalax.0159s0035, Kalax.0159s0037, Kalax.0159s0040, Kalax.0159s0041, Kalax.0159s0044, Kalax.0159s0054, Kalax.0159s0055, Kalax.0159s0062, Kalax.0159s0064, Kalax.0160s0001, Kalax.0160s0003, Kalax.0160s0004, Kalax.0160s0018, Kalax.0160s0019, Kalax.0160s0029, Kalax.0160s0033,
Kalax.0160s0039, Kalax.0160s0044, Kalax.0160s0046, Kalax.0160s0049, Kalax.0160s0055, Kalax.0161s0003, Kalax.0161s0014, Kalax.0161s0023, Kalax.0161s0026, Kalax.0161s0028, Kalax.0161s0031, Kalax.0161s0035, Kalax.0161s0041, Kalax.0161s0044, Kalax.0161s0046, Kalax.0162s0004, Kalax.0162s0006, Kalax.0162s0007, Kalax.0162s0009, Kalax.0162s0010, Kalax.0162s0011, Kalax.0162s0021, Kalax.0162s0022, Kalax.0162s0025, Kalax.0162s0028
